A KEGG organism pathway
Organism: Halioglobus japonicus (Prokaryotes > Bacteria > other Gammaproteobacteria > Halioglobus)
Projected from a reference pathway through KEGG orthologs, so not all of it need apply to this organism.

[Reaction sequence 1]
(1) L-Glutamate => N-Acetyl-L-glutamate. Acetyl-CoA + L-Glutamate <=> CoA + N-Acetyl-L-glutamate (R00259, EC 2.3.1.1). Catalysed by glutamate N-acetyltransferase / amino-acid N-acetyltransferase: BST95_17465; amino-acid N-acetyltransferase: BST95_02515.
(2) N-Acetyl-L-glutamate => N-Acetyl-L-glutamate 5-phosphate. ATP + N-Acetyl-L-glutamate <=> ADP + N-Acetyl-L-glutamate 5-phosphate (R02649, EC 2.7.2.8). Catalysed by acetylglutamate kinase: BST95_03285.
(3) N-Acetyl-L-glutamate 5-phosphate => N-Acetyl-L-glutamate 5-semialdehyde. N-Acetyl-L-glutamate 5-semialdehyde + Orthophosphate + NADP+ <=> N-Acetyl-L-glutamate 5-phosphate + NADPH + H+ (R03443, EC 1.2.1.38). Catalysed by N-acetyl-gamma-glutamyl-phosphate reductase: BST95_00975.
(4) N-Acetyl-L-glutamate 5-semialdehyde => N-Acetylornithine. N-Acetylornithine + 2-Oxoglutarate <=> N-Acetyl-L-glutamate 5-semialdehyde + L-Glutamate (R02283, EC 2.6.1.11). Catalysed by acetylornithine/N-succinyldiaminopimelate aminotransferase: BST95_06830.
(5) N-Acetylornithine <=> L-Ornithine. N-Acetylornithine + L-Glutamate <=> L-Ornithine + N-Acetyl-L-glutamate (R02282, EC 2.3.1.35). Catalysed by glutamate N-acetyltransferase / amino-acid N-acetyltransferase: BST95_17465.

[Reaction sequence 2]
(1) Carbamoyl phosphate + L-Ornithine => L-Citrulline. Carbamoyl phosphate + L-Ornithine <=> Orthophosphate + L-Citrulline (R01398, EC 2.1.3.3). Catalysed by ornithine carbamoyltransferase: BST95_06825.
(2) L-Citrulline + L-Aspartate => N-(L-Arginino)succinate. ATP + L-Citrulline + L-Aspartate <=> AMP + Diphosphate + N-(L-Arginino)succinate (R01954, EC 6.3.4.5). Catalysed by argininosuccinate synthase: BST95_05935.
(3) N-(L-Arginino)succinate => L-Arginine + Fumarate. N-(L-Arginino)succinate <=> Fumarate + L-Arginine (R01086, EC 4.3.2.1). Catalysed by argininosuccinate lyase: BST95_05725.

[Further reactions]
* Ammonia => L-Glutamine. ATP + L-Glutamate + Ammonia <=> ADP + Orthophosphate + L-Glutamine (R00253, EC 6.3.1.2). Catalysed by glutamine synthetase: BST95_04720, BST95_02190, BST95_03710, BST95_14235, BST95_18880, BST95_10770, BST95_16445.
* L-Glutamate <=> Ammonia. L-Glutamate + NAD+ + H2O <=> 2-Oxoglutarate + Ammonia + NADH + H+ (R00243, EC 1.4.1.2). Catalysed by glutamate dehydrogenase: BST95_10235.
* L-Glutamine => Ammonia. L-Glutamine + H2O <=> L-Glutamate + Ammonia (R00256, EC 3.5.1.2). Catalysed by glutaminase: BST95_05305.
* Urea => Ammonia + HCO3-. Urea + 2 H2O <=> HCO3- + 2 Ammonia (R13420, EC 3.5.1.5). Catalysed by urease subunit alpha: BST95_05085; urease subunit beta: BST95_05090; urease subunit gamma: BST95_05095.
* 2-Oxoglutarate => L-Glutamate. L-Aspartate + 2-Oxoglutarate <=> Oxaloacetate + L-Glutamate (R00355, EC 2.6.1.1). Catalysed by aspartate aminotransferase: BST95_06990.

The pathway described above: Arginine biosynthesis - Halioglobus japonicus
KEGG pathway hja00220
Class: Metabolism > Amino acid metabolism

[Modules complete in this genome]
* Ornithine biosynthesis, glutamate => ornithine (M00028)
* Arginine biosynthesis, ornithine => arginine (M00844)
